A KEGG organism pathway
Organism: Streptomyces microflavus (Prokaryotes > Bacteria > Actinomycetota > Streptomyces)
Genes are placed on KEGG's reference pathway by orthology. The organism may not use every step.

## Reactions
* Malonyl-CoA => 3,5,7,9,11,13,15-Heptaoxo-hexadecanoyl-[acp]. 8 Malonyl-CoA + Acyl-carrier protein <=> 3,5,7,9,11,13,15-Heptaoxo-hexadecanoyl-[acp] + 8 CO2 + 8 CoA (R09258, EC 2.3.1.-). Catalysed by minimal PKS ketosynthase (KS/KS alpha): SFUL_4002; minimal PKS chain-length factor (CLF/KS beta): SFUL_4003; minimal PKS acyl carrier protein: SFUL_4004.
* 3,5,7,9,11,13,15-Heptaoxo-hexadecanoyl-[acp] <=> 7,9,12-Octaketide intermediate 1 (R09259). Catalysed by minimal PKS ketosynthase (KS/KS alpha): SFUL_4002; minimal PKS chain-length factor (CLF/KS beta): SFUL_4003; minimal PKS acyl carrier protein: SFUL_4004.
* 7,9,12-Octaketide intermediate 1 => 7,9,12-Octaketide intermediate 2. 7,9,12-Octaketide intermediate 1 + NADPH + H+ <=> 7,9,12-Octaketide intermediate 2 + NADP+ (R09262, EC 1.1.1.-). Catalysed by ketoreductase: SFUL_4005.
* 7,9,12-Octaketide intermediate 2 => 7,9,12-Octaketide intermediate 3. 7,9,12-Octaketide intermediate 2 <=> 7,9,12-Octaketide intermediate 3 + 2 H2O (R09265, EC 4.2.1.-). Catalysed by aromatase: SFUL_4006.
* Malonamoyl-[acyl-carrier protein] + Malonyl-CoA => 18-Carbamoyl-3,5,7,9,11,13,15,17-octaoxooctadecanoyl-[acp]. Malonamoyl-[acyl-carrier protein] + 8 Malonyl-CoA <=> 18-Carbamoyl-3,5,7,9,11,13,15,17-octaoxooctadecanoyl-[acp] + 8 CO2 + 8 CoA (R11516, EC 2.3.1.260). Catalysed by minimal PKS ketosynthase (KS/KS alpha): SFUL_4002; minimal PKS chain-length factor (CLF/KS beta): SFUL_4003; minimal PKS acyl carrier protein: SFUL_4004.
* 18-Carbamoyl-3,5,7,9,11,13,15,17-octaoxooctadecanoyl-[acp] => C-9 Reduced nonaketamide. 18-Carbamoyl-3,5,7,9,11,13,15,17-octaoxooctadecanoyl-[acp] + NADPH + H+ <=> C-9 Reduced nonaketamide + NADP+ (R06642, EC 1.1.1.-). Catalysed by ketoreductase: SFUL_4005.
* Malonyl-CoA => 3,5,7,9,11,13,15,17,19-Nonaoxo-eicosanoyl-[acp]. 10 Malonyl-CoA + Acyl-carrier protein <=> 3,5,7,9,11,13,15,17,19-Nonaoxo-eicosanoyl-[acp] + 10 CO2 + 10 CoA (R06643, EC 2.3.1.235, 2.3.1.-). Catalysed by minimal PKS ketosynthase (KS/KS alpha): SFUL_4002; minimal PKS chain-length factor (CLF/KS beta): SFUL_4003; minimal PKS acyl carrier protein: SFUL_4004.
* 7,9,12-Decaketide intermediate 1 => 7,9,12-Decaketide intermediate 2. 7,9,12-Decaketide intermediate 1 + NADPH + H+ <=> 7,9,12-Decaketide intermediate 2 + NADP+ (R09263, EC 1.1.1.-). Catalysed by ketoreductase: SFUL_4005.
* Acetyl-CoA + Malonyl-CoA => 3,5,7,9,11,13,15-Heptaoxo-hexadecanoyl-[acp]. Acetyl-CoA + 7 Malonyl-CoA + Acyl-carrier protein <=> 3,5,7,9,11,13,15-Heptaoxo-hexadecanoyl-[acp] + 7 CO2 + 7 CoA (R06635, EC 2.3.1.-). Catalysed by minimal PKS ketosynthase (KS/KS alpha): SFUL_4002; minimal PKS chain-length factor (CLF/KS beta): SFUL_4003; minimal PKS acyl carrier protein: SFUL_4004.
* Butanoyl-CoA + Malonyl-CoA => 3,5,7,9,11,13,15-Heptaoxo-octadecanoyl-[acp]. Butanoyl-CoA + 7 Malonyl-CoA + Acyl-carrier protein <=> 3,5,7,9,11,13,15-Heptaoxo-octadecanoyl-[acp] + 7 CO2 + 7 CoA (R06637, EC 2.3.1.-). Catalysed by minimal PKS ketosynthase (KS/KS alpha): SFUL_4002; minimal PKS chain-length factor (CLF/KS beta): SFUL_4003; minimal PKS acyl carrier protein: SFUL_4004.
* Malonyl-CoA + Propanoyl-CoA => 3,5,7,9,11,13,15,17,19-Nonaoxo-henicosanoyl-[acp]. Propanoyl-CoA + 9 Malonyl-CoA + Acyl-carrier protein <=> 3,5,7,9,11,13,15,17,19-Nonaoxo-henicosanoyl-[acp] + 9 CO2 + 9 CoA (R06644, EC 2.3.1.-). Catalysed by minimal PKS ketosynthase (KS/KS alpha): SFUL_4002; minimal PKS chain-length factor (CLF/KS beta): SFUL_4003; minimal PKS acyl carrier protein: SFUL_4004.
* Links 7,9,12-Decaketide intermediate 4 and 7,9,12-Decaketide intermediate 5. 7,9,12-Decaketide intermediate 4 + NADPH + H+ <=> 7,9,12-Decaketide intermediate 5 + NADP+ (R09264, EC 1.1.1.-). Catalysed by ketoreductase: SFUL_4005.
* Butanoyl-CoA + Malonyl-CoA => 3,5,7,9,11,13,15,17,19-Nonaoxo-docosanoyl-[acp]. Butanoyl-CoA + 9 Malonyl-CoA + Acyl-carrier protein <=> 3,5,7,9,11,13,15,17,19-Nonaoxo-docosanoyl-[acp] + 9 CO2 + 9 CoA (R06645, EC 2.3.1.-). Catalysed by minimal PKS ketosynthase (KS/KS alpha): SFUL_4002; minimal PKS chain-length factor (CLF/KS beta): SFUL_4003; minimal PKS acyl carrier protein: SFUL_4004.

The pathway described above: Biosynthesis of type II polyketide backbone - Streptomyces microflavus
KEGG pathway sfi01056
Class: Metabolism > Metabolism of terpenoids and polyketides
